Phytoene biosynthesis in Planosporangium mesophilum

Class: Carotenoid biosynthesis. Proteins placed by automatic annotation (unreviewed entries).

Other members. Genes: crtB (Pme01_44720, A0A8J3X1X2)
